AGORA2 Cellulomonas massiliensis MGYG HGUT 01416: Unassigned
Organism: Cellulomonas massiliensis MGYG HGUT 01416
5 reactions and 4 genes.

- ATP + H+ + Propionate -> Propinol adenylate + Diphosphate in the cytosol. Propanoate:CoA ligase (AMP-forming) irreversible, encoded by Cellulomonas_massiliensis_MGYG_HGUT_01416__.RAST.CDS.1453.
- Propinol adenylate + CoA <-> AMP + H+ + Propanoyl-CoA in the cytosol. Propinol Adenylate:Coa Ligase (AMP-Forming) Ec:6.2.1.17 Ec:6.2.1.1, encoded by Cellulomonas_massiliensis_MGYG_HGUT_01416__.RAST.CDS.1453.
- ATP + D-glycerate -> 3-Phospho-D-glycerate + ADP + H+ in the cytosol. ATP:(R)-Glycerate 3-Phosphotransferase Ec:2.7.1.31, encoded by Cellulomonas_massiliensis_MGYG_HGUT_01416__.RAST.CDS.1002 or Cellulomonas_massiliensis_MGYG_HGUT_01416__.RAST.CDS.2211.
- Isocitrate + NADP+ <-> oxalatosuccinate(3-) + H+ + NADPH in the cytosol. Isocitrate:NADP+ Oxidoreductase (Decarboxylating) Ec:1.1.1.42, encoded by Cellulomonas_massiliensis_MGYG_HGUT_01416__.RAST.CDS.1687.
- oxalatosuccinate(3-) + H+ -> 2-Oxoglutarate + CO2 in the cytosol. Oxalosuccinate:NADP+ Oxidoreductase (Decarboxylating) Ec:1.1.1.42, encoded by Cellulomonas_massiliensis_MGYG_HGUT_01416__.RAST.CDS.1687.